Organism: Arabidopsis thaliana
Source: MapMan bin assignment (Mercator4 X4, Ensembl Plants 39)

Genes assigned to this bin (2):
- ATHAL3B (Flavoprotein)
- HAL3A (HAL3-like protein A)

MapMan bin: Coenzyme metabolism > coenzyme A synthesis > phosphopantothenoylcysteine decarboxylase
Identifier: 7.4.4
Parent bin: Coenzyme metabolism > coenzyme A synthesis
